A KEGG organism pathway
Organism: Paraburkholderia fungorum (Prokaryotes > Bacteria > Betaproteobacteria > Paraburkholderia)
Genes are placed on KEGG's reference pathway by orthology. The organism may not use every step.

Reaction sequence 1:
Step 1: Phosphatidate => CDP-diacylglycerol. CTP + Phosphatidate <=> Diphosphate + CDP-diacylglycerol (R01799, EC 2.7.7.41). Catalysed by phosphatidate cytidylyltransferase: OI25_3149.
Step 2: CDP-diacylglycerol => Phosphatidylserine. CDP-diacylglycerol + L-Serine <=> CMP + Phosphatidylserine (R01800, EC 2.7.8.8). Catalysed by CDP-diacylglycerol---serine O-phosphatidyltransferase: pssA (OI25_445).
Step 3: Phosphatidylserine => Phosphatidylethanolamine. Phosphatidylserine <=> Phosphatidylethanolamine + CO2 (R02055, EC 4.1.1.65). Catalysed by phosphatidylserine decarboxylase: OI25_446.

Further reactions:
  1,2-Diacyl-sn-glycerol => Phosphatidate. ATP + 1,2-Diacyl-sn-glycerol <=> ADP + Phosphatidate (R02240, EC 2.7.1.107). Catalysed by diacylglycerol kinase (ATP): OI25_456.
  Phosphatidylcholine => Choline phosphate + 1,2-Diacyl-sn-glycerol. Phosphatidylcholine + H2O <=> 1,2-Diacyl-sn-glycerol + Choline phosphate (R01312, EC 3.1.4.3). Catalysed by phospholipase C: OI25_2117, OI25_2703, OI25_4064, OI25_5542, OI25_5818, OI25_7737.
  sn-Glycero-3-phosphocholine => sn-Glycerol 3-phosphate + Choline. sn-Glycero-3-phosphocholine + H2O <=> Choline + sn-Glycerol 3-phosphate (R01030, EC 3.1.4.46). Catalysed by glycerophosphoryl diester phosphodiesterase: OI25_1190.
  sn-Glycerol 3-phosphate <=> Glycerone phosphate. sn-Glycerol 3-phosphate + NAD+ <=> Glycerone phosphate + NADH + H+ (R00842, EC 1.1.1.94). Catalysed by glycerol-3-phosphate dehydrogenase (NAD(P)+): OI25_1164.
  1-Acyl-sn-glycerol 3-phosphate => Phosphatidate. Phosphatidate + CoA <=> 1-Acyl-sn-glycerol 3-phosphate + Acyl-CoA (R02241, EC 2.3.1.51). Catalysed by 1-acyl-sn-glycerol-3-phosphate acyltransferase: OI25_1019, OI25_841.
  sn-Glycerol 3-phosphate <=> Glycerone phosphate. sn-Glycerol 3-phosphate + NADP+ <=> Glycerone phosphate + NADPH + H+ (R00844, EC 1.1.1.94). Catalysed by glycerol-3-phosphate dehydrogenase (NAD(P)+): OI25_1164.
  sn-Glycerol 3-phosphate <=> Glycerone phosphate. sn-Glycerol 3-phosphate + FAD <=> Glycerone phosphate + FADH2 (R00848, EC 1.1.5.3). Catalysed by glycerol-3-phosphate dehydrogenase: OI25_2092, OI25_6220.
  sn-Glycerol 3-phosphate => 1-Acyl-sn-glycerol 3-phosphate. Acyl phosphate + sn-Glycerol 3-phosphate <=> 1-Acyl-sn-glycerol 3-phosphate + Orthophosphate (R12241, EC 2.3.1.275). Catalysed by acyl phosphate:glycerol-3-phosphate acyltransferase: plsY (OI25_2213).
  Phosphatidylethanolamine => Ethanolamine phosphate + 1,2-Diacyl-sn-glycerol. Phosphatidylethanolamine + H2O <=> 1,2-Diacyl-sn-glycerol + Ethanolamine phosphate (R02052, EC 3.1.4.3). Catalysed by phospholipase C: OI25_2117, OI25_2703, OI25_4064, OI25_5542, OI25_5818, OI25_7737.
  Ethanolamine <=> Acetaldehyde. Ethanolamine <=> Acetaldehyde + Ammonia (R00749, EC 4.3.1.7). Catalysed by ethanolamine ammonia-lyase large subunit: OI25_1413; ethanolamine ammonia-lyase small subunit: OI25_1412.
  sn-Glycero-3-phosphoethanolamine => Ethanolamine + sn-Glycerol 3-phosphate. sn-Glycero-3-phosphoethanolamine + H2O <=> Ethanolamine + sn-Glycerol 3-phosphate (R01470, EC 3.1.4.46). Catalysed by glycerophosphoryl diester phosphodiesterase: OI25_1190.
  CDP-diacylglycerol => Phosphatidate. CDP-diacylglycerol + H2O <=> CMP + Phosphatidate (R01797, EC 3.6.1.26). Catalysed by CDP-diacylglycerol pyrophosphatase: OI25_6811.
  CDP-diacylglycerol => Phosphatidylglycerophosphate. CDP-diacylglycerol + sn-Glycerol 3-phosphate <=> CMP + Phosphatidylglycerophosphate (R01801, EC 2.7.8.5). Catalysed by CDP-diacylglycerol---glycerol-3-phosphate 3-phosphatidyltransferase: pgsA (OI25_2533).
  Phosphatidylglycerophosphate => Phosphatidylglycerol. Phosphatidylglycerophosphate + H2O <=> Phosphatidylglycerol + Orthophosphate (R02029, EC 3.1.3.27). Catalysed by phosphatidylglycerophosphatase A: OI25_2014.
  Phosphatidylglycerol => 1,2-Diacyl-sn-glycerol + 1,2-Diacyl-sn-glycerol. Phosphatidylglycerol + H2O <=> 1,2-Diacyl-sn-glycerol + sn-Glycerol 3-phosphate (R02027, EC 3.1.4.3). Catalysed by phospholipase C: OI25_2117, OI25_2703, OI25_4064, OI25_5542, OI25_5818, OI25_7737.
  Phosphatidylglycerol => Cardiolipin. 2 Phosphatidylglycerol <=> Cardiolipin + Glycerol (R07390, EC 2.7.8.-). Catalysed by cardiolipin synthase A/B: OI25_1053, OI25_1455, cls (OI25_3128), cls (OI25_6015), cls6 (OI25_6040).
  Phosphatidylglycerol => Cardiolipin. Phosphatidylglycerol + Phosphatidylethanolamine <=> Cardiolipin + Ethanolamine (R11062, EC 2.7.8.-). Catalysed by cardiolipin synthase C: OI25_2474.

Name of this pathway: Glycerophospholipid metabolism - Paraburkholderia fungorum
KEGG pathway bfn00564
Class: Metabolism > Lipid metabolism

Modules complete in this genome:
  Phosphatidylethanolamine (PE) biosynthesis, PA => PS => PE (M00093)
